Carbohydrate-active enzymes of one genome, by CAZy family (locus or protein name [GenBank protein]).
Glycoside Hydrolases (GH) in 9 proteins; GlycosylTransferases (GT) in 27 proteins; Polysaccharide Lyases (PL) in 1 proteins; Carbohydrate Esterases (CE) in 1 proteins; Carbohydrate-Binding Modules (CBM) in 5 proteins

GH3 (1): ACMXYW_08805 (NagZ) [XOM45993.1]
GH23 (4): ACMXYW_10295 [XOM46277.1]; ACMXYW_05660 [XOM48570.1]; ACMXYW_05780 [XOM48592.1]; ACMXYW_03180 (MltF) [XOM48098.1]
GH23+CBM50+CBM50+CBM50 (1): ACMXYW_07435 [XOM48898.1]
GH57 (1): ACMXYW_02405 [XOM47949.1]
GH73 (1): ACMXYW_13935 (FlgJ) [XOM46969.1]
GH103 (1): ACMXYW_14510 (MltB) [XOM47077.1]
GT1 (1): ACMXYW_12820 [XOM46763.1]
GT2 (4): ACMXYW_01250 [XOM47737.1]; ACMXYW_04205 [XOM48296.1]; ACMXYW_04955 [XOM48440.1]; ACMXYW_02785 [XOM48024.1]
GT4 (5): ACMXYW_04210 [XOM48297.1]; ACMXYW_01270 [XOM47741.1]; ACMXYW_04275 [XOM48310.1]; ACMXYW_02835 (fragment) [XOM48034.1]; ACMXYW_09520 [XOM46126.1]
GT9 (3): ACMXYW_01155 (WaaF) [XOM47718.1]; ACMXYW_01150 (RfaC) [XOM47717.1]; ACMXYW_01255 [XOM47738.1]
GT19 (1): ACMXYW_14160 (LpxB) [XOM47007.1]
GT28 (1): ACMXYW_03545 (MurG) [XOM48165.1]
GT30 (1): ACMXYW_01305 (WaaA) [XOM47748.1]
GT32 (1): ACMXYW_01275 [XOM47742.1]
GT51 (3): ACMXYW_07130 (PbpC) [XOM48838.1]; ACMXYW_02025 (MrcB) [XOM47883.1]; ACMXYW_01475 [XOM47782.1]
GT119 (2): ACMXYW_03540 (FtsW) [XOM48164.1]; ACMXYW_14515 (RodA) [XOM49109.1]
GT121 (1): ACMXYW_01265 [XOM47740.1]
GTnc (4): ACMXYW_01235 [XOM47734.1]; ACMXYW_02810 [XOM48029.1]; ACMXYW_04235 [XOM48302.1]; ACMXYW_05420 [XOM48524.1]
PL12 (1): ACMXYW_02830 [XOM48033.1]
CE11 (1): ACMXYW_03575 (LpxC) [XOM48171.1]
CBM50 (4): ACMXYW_14100 (fragment) [XOM46996.1]; ACMXYW_00150 [XOM47528.1]; ACMXYW_13145 [XOM46819.1]; ACMXYW_16090 [XOM47379.1]

This is Neptuniibacter sp. QD48_55.